Protein modification > phosphorylation > TKL protein kinase superfamily > MLK protein kinase families > protein kinase (MLK-I)
Triticum aestivum, MapMan bin assignment (PLAZA 5.0)

Identifier: 18.4.1.31.1
Parent bin: Protein modification > phosphorylation > TKL protein kinase superfamily > MLK protein kinase families

Genes assigned to this bin (6):
LOC123061517, LOC123148785, LOC123183297, LOC123078596, LOC123069932, LOC123070162
